Organism: Triticum aestivum
Source: MapMan bin assignment (PLAZA 5.0)

Cation antiporter (14):
LOC123133781, LOC123132171, LOC123190726, LOC123086045, LOC123092084, LOC123047062, LOC123143709, LOC123054476, LOC123061291, LOC123054887, LOC123097302, LOC123190340, LOC123078381, LOC123046608

Cation:calcium cation exchanger (17):
- LOC123043772 (cation/calcium exchanger 1)
- LOC123051644 (cation/calcium exchanger 1)
- LOC123084713 (cation/calcium exchanger 4)
- LOC123087355 (cation/calcium exchanger 1)
- LOC123090575 (cation/calcium exchanger 1)
- LOC123093343 (cation/calcium exchanger 1)
- LOC123095618 (cation/calcium exchanger 1)
- LOC123102056 (cation/calcium exchanger 1)
- LOC123103047 (cation/calcium exchanger 5)
- LOC123111199 (cation/calcium exchanger 5-like)
- LOC123119212 (cation/calcium exchanger 1)
- LOC123120286 (cation/calcium exchanger 5)
- LOC123187561 (cation/calcium exchanger 1)
- TraesCS4B03G0777800
- TraesCS4D03G0021500
- TraesCS4D03G0697800
- TraesCS5D03G0074600

Magnesium cation:proton antiporter (2):
LOC123096878, LOC123086206

Cation exchanger (7):
- LOC123069233 (sodium/calcium exchanger NCL1)
- LOC123077748 (sodium/calcium exchanger NCL1)
- LOC123148656 (sodium/calcium exchanger NCL2)
- LOC123152224 (sodium/calcium exchanger NCL1)
- LOC123159294 (sodium/calcium exchanger NCL2)
- LOC123164691 (sodium/calcium exchanger NCL2)
- LOC123167984 (sodium/calcium exchanger NCL1)

MapMan bin: Solute transport > carrier-mediated transport > CDF superfamily > CaCA family
Identifier: 24.2.9.1
Parent bin: Solute transport > carrier-mediated transport > CDF superfamily
Child terms with annotated genes: Solute transport > carrier-mediated transport > CDF superfamily > CaCA family > cation antiporter (CAX) (14); Solute transport > carrier-mediated transport > CDF superfamily > CaCA family > cation:calcium cation exchanger (CCX) (17); Solute transport > carrier-mediated transport > CDF superfamily > CaCA family > magnesium cation:proton antiporter (MHX) (2); Solute transport > carrier-mediated transport > CDF superfamily > CaCA family > cation exchanger (NCL/EF-CAX) (7)
